Organism: Capnocytophaga cynodegmi. Proteins placed by automatic annotation (unreviewed entries).

Sub-pathway: D-glyceraldehyde 3-phosphate and glycerone phosphate from D-glucose
Step 2 of 4: glucose-6-phosphate isomerase (EC 5.3.1.9). Genes: pgi (CCYN2B_210012, A0A0B7H981)
  alpha-D-glucose 6-phosphate = beta-D-fructose 6-phosphate [RHEA:11816]
Step 3 of 4: 6-phosphofructokinase (EC 2.7.1.11). Genes: pfkA (CCYN2B_120133, A0A0B7H4L7)
  beta-D-fructose 6-phosphate + ATP = beta-D-fructose 1,6-bisphosphate + ADP + H(+) [RHEA:16109]
Step 4 of 4: fructose-bisphosphate aldolase (EC 4.1.2.13). Genes: fbaA (CCYN2B_40128, A0A0B7HCY0)
  beta-D-fructose 1,6-bisphosphate = D-glyceraldehyde 3-phosphate + dihydroxyacetone phosphate [RHEA:14729]

Sub-pathway: D-glyceraldehyde 3-phosphate from glycerone phosphate
Step 1 of 1: triose-phosphate isomerase (EC 5.3.1.1). Genes: tpiA (CCYN2B_60037, A0A0B7HKE4)
  D-glyceraldehyde 3-phosphate = dihydroxyacetone phosphate [RHEA:18585]

Sub-pathway: pyruvate from D-glyceraldehyde 3-phosphate
Step 3 of 5: phosphoglycerate mutase (2,3-diphosphoglycerate-dependent) (EC 5.4.2.11); phosphoglycerate mutase (2,3-diphosphoglycerate-independent) (EC 5.4.2.12). Genes: gpmA (CCYN2B_120155, A0A0B7H2X4)
  (2R)-2-phosphoglycerate = (2R)-3-phosphoglycerate [RHEA:15901]
Step 4 of 5: phosphopyruvate hydratase (EC 4.2.1.11). Genes: eno (CCYN2B_60057, A0A0B7HIZ6)
  (2R)-2-phosphoglycerate = phosphoenolpyruvate + H2O [RHEA:10164]
Step 5 of 5: pyruvate kinase (EC 2.7.1.40). Genes: pyk (CCYN2B_20040, A0A0B7H485)
  pyruvate + ATP = phosphoenolpyruvate + ADP + H(+) [RHEA:18157]

Pathway: glycolysis (carbohydrate degradation) in Capnocytophaga cynodegmi.
